A KEGG organism pathway
Organism: Panthera leo (lion) (Eukaryotes > Animals > Mammals > Carnivora)
Genes are placed on KEGG's reference pathway by orthology. The organism may not use every step.

Reaction sequence 1:
1. 7-Dehydrocholesterol => Vitamin D3. 7-Dehydrocholesterol + hn <=> Vitamin D3 (R03311). Non-enzymatic.
2. Vitamin D3 => Calcidiol. Calcidiol + [Oxidized NADPH---hemoprotein reductase] + H2O <=> Vitamin D3 + [Reduced NADPH---hemoprotein reductase] + Oxygen (R03611, EC 1.14.14.24). Catalysed by vitamin D 25-hydroxylase: 122200050.
3. Calcidiol => Calcitriol. Calcidiol + 2 Reduced adrenal ferredoxin + 2 H+ + Oxygen <=> Calcitriol + Oxidized adrenal ferredoxin + H2O (R03610, EC 1.14.15.18). Catalysed by calcidiol 1-monooxygenase (25-hydroxyvitamin D3 1alpha-hydroxylase): 122223653.

Reaction sequence 2 (genes listed for only part of it):
1. trans,trans-Farnesyl diphosphate => Presqualene diphosphate. 2 trans,trans-Farnesyl diphosphate <=> Diphosphate + Presqualene diphosphate (R00702, EC 2.5.1.21). Catalysed by farnesyl-diphosphate farnesyltransferase: FDFT1 (122217688).
2. Presqualene diphosphate => Squalene. Presqualene diphosphate + NADPH + H+ <=> Diphosphate + Squalene + NADP+ (R02872, EC 2.5.1.21). Catalysed by farnesyl-diphosphate farnesyltransferase: FDFT1.
3. Squalene => (S)-2,3-Epoxysqualene. Squalene + Oxygen + [Reduced NADPH---hemoprotein reductase] <=> (S)-2,3-Epoxysqualene + [Oxidized NADPH---hemoprotein reductase] + H2O (R02874, EC 1.14.14.17). Catalysed by squalene monooxygenase: SQLE (122210463).
4. (S)-2,3-Epoxysqualene <=> Lanosterol (R03199, EC 5.4.99.7). Catalysed by lanosterol synthase: LSS (122229546).
5. Lanosterol => 4,4-Dimethyl-5alpha-cholesta-8,14,24-trien-3beta-ol. Lanosterol + 3 [Reduced NADPH---hemoprotein reductase] + 3 Oxygen <=> 4,4-Dimethyl-5alpha-cholesta-8,14,24-trien-3beta-ol + Formate + 3 [Oxidized NADPH---hemoprotein reductase] + 4 H2O (R05640, EC 1.14.14.154). Catalysed by sterol 14alpha-demethylase: 122207520.
6. 4,4-Dimethyl-5alpha-cholesta-8,14,24-trien-3beta-ol => 14-Demethyllanosterol. 14-Demethyllanosterol + NADP+ <=> 4,4-Dimethyl-5alpha-cholesta-8,14,24-trien-3beta-ol + NADPH + H+ (R05639, EC 1.3.1.70). Catalysed by Delta14-sterol reductase: TM7SF2 (122199632); Delta14-sterol reductase (lamin-B receptor): LBR (122212233).
7. 14-Demethyllanosterol => 4alpha-Methylzymosterol-4-carboxylate. 14-Demethyllanosterol + 6 Ferrocytochrome b5 + 3 Oxygen + 6 H+ <=> 4alpha-Methylzymosterol-4-carboxylate + 6 Ferricytochrome b5 + 4 H2O (R07509, EC 1.14.18.9). Catalysed by methylsterol monooxygenase: MSMO1 (122217730).
8. 4alpha-Methylzymosterol-4-carboxylate => 3-Keto-4-methylzymosterol. Reaction R07494. No gene is listed for this step.
9. 3-Keto-4-methylzymosterol => 4alpha-Methylzymosterol. 3-Keto-4-methylzymosterol + NADPH + H+ <=> 4alpha-Methylzymosterol + NADP+ (R07495, EC 1.1.1.270). Catalysed by 17beta-estradiol 17-dehydrogenase / 3beta-hydroxysteroid 3-dehydrogenase: HSD17B7 (122211843).
10. 4alpha-Methylzymosterol => 4alpha-Carboxy-5alpha-cholesta-8,24-dien-3beta-ol. 4alpha-Methylzymosterol + 6 Ferrocytochrome b5 + 3 Oxygen + 6 H+ <=> 4alpha-Carboxy-5alpha-cholesta-8,24-dien-3beta-ol + 6 Ferricytochrome b5 + 4 H2O (R12403, EC 1.14.18.9). Catalysed by methylsterol monooxygenase: MSMO1.
11. 4alpha-Carboxy-5alpha-cholesta-8,24-dien-3beta-ol => Zymosterone. Reaction R12404. No gene is listed for this step.
12. Zymosterone => Zymosterol. Zymosterone + NADPH + H+ <=> Zymosterol + NADP+ (R12405, EC 1.1.1.270). Catalysed by 17beta-estradiol 17-dehydrogenase / 3beta-hydroxysteroid 3-dehydrogenase: HSD17B7.
13. Zymosterol <=> 5alpha-Cholest-8-en-3beta-ol. Zymosterol + NADPH + H+ <=> 5alpha-Cholest-8-en-3beta-ol + NADP+ (R07498, EC 1.3.1.72). Catalysed by Delta24-sterol reductase: DHCR24 (122227220).
14. 5alpha-Cholest-8-en-3beta-ol => Lathosterol. Reaction R03353. No gene is listed for this step.
15. Lathosterol => 7-Dehydrocholesterol. Lathosterol + 2 Ferrocytochrome b5 + Oxygen + 2 H+ <=> 7-Dehydrocholesterol + 2 Ferricytochrome b5 + 2 H2O (R07215, EC 1.14.19.20). Catalysed by Delta7-sterol 5-desaturase: SC5D (122200447).
16. 7-Dehydrocholesterol => Cholesterol. Cholesterol + NAD+ <=> 7-Dehydrocholesterol + NADH + H+ (R01451, EC 1.3.1.21). Catalysed by 7-dehydrocholesterol reductase: DHCR7 (122200609). Alternatively: Cholesterol + NADP+ <=> 7-Dehydrocholesterol + NADPH + H+ (R01456, EC 1.3.1.21). Catalysed by 7-dehydrocholesterol reductase: DHCR7.

Further reactions:
  Obtusifoliol => 4alpha-Methyl-5alpha-ergosta-8,14,24(28)-trien-3beta-ol. Obtusifoliol + 3 [Reduced NADPH---hemoprotein reductase] + 3 Oxygen <=> 4alpha-Methyl-5alpha-ergosta-8,14,24(28)-trien-3beta-ol + Formate + 3 [Oxidized NADPH---hemoprotein reductase] + 4 H2O (R05731, EC 1.14.14.154). Catalysed by sterol 14alpha-demethylase: 122207520.
  4alpha-Methyl-5alpha-ergosta-8,14,24(28)-trien-3beta-ol => 4alpha-Methylfecosterol. 4alpha-Methyl-5alpha-ergosta-8,14,24(28)-trien-3beta-ol + NADPH + H+ <=> 4alpha-Methylfecosterol + NADP+ (R07483, EC 1.3.1.70). Catalysed by Delta14-sterol reductase: TM7SF2.
  Delta7-Avenasterol => 5-Dehydroavenasterol. Delta7-Avenasterol + 2 Ferrocytochrome b5 + Oxygen + 2 H+ <=> 5-Dehydroavenasterol + 2 Ferricytochrome b5 + 2 H2O (R07486, EC 1.14.19.20). Catalysed by Delta7-sterol 5-desaturase: SC5D.
  5-Dehydroavenasterol <=> Isofucosterol (R07487, EC 1.3.1.21). Catalysed by 7-dehydrocholesterol reductase: DHCR7.
  Isofucosterol => beta-Sitosterol. Isofucosterol + NADPH + H+ <=> beta-Sitosterol + NADP+ (R07488, EC 1.3.1.-). Catalysed by Delta24-sterol reductase: DHCR24.
  Episterol => 5-Dehydroepisterol. Episterol + 2 Ferrocytochrome b5 + Oxygen + 2 H+ <=> 5-Dehydroepisterol + 2 Ferricytochrome b5 + 2 H2O (R07491, EC 1.14.19.20). Catalysed by Delta7-sterol 5-desaturase: SC5D.
  5-Dehydroepisterol <=> 24-Methylenecholesterol (R07492, EC 1.3.1.21). Catalysed by 7-dehydrocholesterol reductase: DHCR7.
  24-Methylenecholesterol => Campesterol. 24-Methylenecholesterol + NADPH + H+ <=> Campesterol + NADP+ (R07493, EC 1.3.1.-). Catalysed by Delta24-sterol reductase: DHCR24.
  Episterol => 5,7,24(28)-Ergostatrienol. Episterol + 2 Ferrocytochrome b5 + Oxygen + 2 H+ <=> 5,7,24(28)-Ergostatrienol + 2 Ferricytochrome b5 + 2 H2O (R07505). Catalysed by Delta7-sterol 5-desaturase: SC5D.
  24-Methylenecholesterol => 24-epi-Campesterol. 24-Methylenecholesterol + NADPH + H+ <=> 24-epi-Campesterol + NADP+ (R11096, EC 1.3.1.-). Catalysed by Delta24-sterol reductase: DHCR24.
  Lanosterol <=> 24,25-Dihydrolanosterol. Lanosterol + NADPH + H+ <=> 24,25-Dihydrolanosterol + NADP+ (R03689, EC 1.3.1.72). Catalysed by Delta24-sterol reductase: DHCR24.
  Lanosterol => 4,4-Dimethyl-5alpha-cholesta-8,14,24-trien-3beta-ol. Lanosterol + 6 Reduced ferredoxin + 6 H+ + 3 Oxygen <=> 4,4-Dimethyl-5alpha-cholesta-8,14,24-trien-3beta-ol + Formate + 6 Oxidized ferredoxin + 4 H2O (R12323, EC 1.14.15.36). Catalysed by sterol 14alpha-demethylase: 122207520.
  14-Demethyllanosterol <=> 4,4-Dimethyl-5alpha-cholesta-8-en-3beta-ol. 14-Demethyllanosterol + NADPH + H+ <=> 4,4-Dimethyl-5alpha-cholesta-8-en-3beta-ol + NADP+ (R07499, EC 1.3.1.72). Catalysed by Delta24-sterol reductase: DHCR24.
  7-Dehydrodesmosterol <=> 7-Dehydrocholesterol. 7-Dehydrodesmosterol + NADPH + H+ <=> 7-Dehydrocholesterol + NADP+ (R07507, EC 1.3.1.72). Catalysed by Delta24-sterol reductase: DHCR24.
  Lathosterol <=> 5alpha-Cholesta-7,24-dien-3beta-ol. Lathosterol + NADP+ <=> 5alpha-Cholesta-7,24-dien-3beta-ol + NADPH + H+ (R05703, EC 1.3.1.72). Catalysed by Delta24-sterol reductase: DHCR24.
  Cholesterol <=> Desmosterol. Cholesterol + NADP+ <=> Desmosterol + H+ + NADPH (R01457, EC 1.3.1.72). Catalysed by Delta24-sterol reductase: DHCR24.
  Cholesterol <=> Cholesterol ester. Acyl-CoA + Cholesterol <=> CoA + Cholesterol ester (R01461, EC 2.3.1.26). Catalysed by sterol O-acyltransferase: SOAT1 (122211610), SOAT2 (122224602).
  Cholesterol ester => Cholesterol. Cholesterol ester + H2O <=> Cholesterol + Fatty acid (R01462, EC 3.1.1.13). Catalysed by lysosomal acid lipase/cholesteryl ester hydrolase: LIPA (122201663); bile salt-stimulated lipase: CEL (122204927).
  Calcidiol => Secalciferol. Calcidiol + 2 Reduced adrenal ferredoxin + 2 H+ + Oxygen <=> Secalciferol + 2 Oxidized adrenal ferredoxin + H2O (R09516, EC 1.14.15.16). Catalysed by vitamin D3 24-hydroxylase: 122214872.
  Calcitriol => Calcitetrol. Calcitriol + 2 Reduced adrenal ferredoxin + 2 H+ + Oxygen <=> Calcitetrol + 2 Oxidized adrenal ferredoxin + H2O (R09515, EC 1.14.15.16). Catalysed by vitamin D3 24-hydroxylase: 122214872.

This pathway is Steroid biosynthesis - Panthera leo (lion).
KEGG pathway plez00100
Class: Metabolism > Lipid metabolism

Modules complete in this genome:
  Cholecalciferol biosynthesis (M00103)
